L-isoleucine biosynthesis in Cyclobacterium marinum DSM 745

Class: Amino-acid biosynthesis. Proteins placed by automatic annotation (unreviewed entries).

Sub-pathway: L-isoleucine from 2-oxobutanoate
Step 1 of 4: acetolactate synthase (EC 2.2.1.6). Genes: Cycma_2376 (G0J6S0), Cycma_2377 (G0J6S1)
  2 pyruvate + H(+) = (2S)-2-acetolactate + CO2 [RHEA:25249]
Step 3 of 4: dihydroxy-acid dehydratase (EC 4.2.1.9). Genes: ilvD (Cycma_2375, G0J6R9)
  (2R)-2,3-dihydroxy-3-methylbutanoate = 3-methyl-2-oxobutanoate + H2O [RHEA:24809]
  (2R,3R)-2,3-dihydroxy-3-methylpentanoate = (S)-3-methyl-2-oxopentanoate + H2O [RHEA:27694]
Step 4 of 4: branched-chain-amino-acid transaminase (EC 2.6.1.42). Genes: Cycma_4745 (G0J5I1)
  L-leucine + 2-oxoglutarate = 4-methyl-2-oxopentanoate + L-glutamate [RHEA:18321]
  L-isoleucine + 2-oxoglutarate = (S)-3-methyl-2-oxopentanoate + L-glutamate [RHEA:24801]
  L-valine + 2-oxoglutarate = 3-methyl-2-oxobutanoate + L-glutamate [RHEA:24813]
Step 4 of 4: branched-chain-amino-acid transaminase (EC 2.6.1.42). Genes: Cycma_0999 (G0IUK8)
  L-leucine + 2-oxoglutarate = 4-methyl-2-oxopentanoate + L-glutamate [RHEA:18321]
  L-valine + 2-oxoglutarate = 3-methyl-2-oxobutanoate + L-glutamate [RHEA:24813]
  L-isoleucine + 2-oxoglutarate = (S)-3-methyl-2-oxopentanoate + L-glutamate [RHEA:24801]

Not placed at a step:
Other members. Genes: Cycma_2378 (G0J6S2)
